UDP-alpha-D-glucuronate biosynthesis in Microbacterium foliorum

Class: Nucleotide-sugar biosynthesis. Proteins placed by automatic annotation (unreviewed entries).

Sub-pathway: UDP-alpha-D-glucuronate from UDP-alpha-D-glucose
Step 1 of 1: UDP-glucose 6-dehydrogenase (EC 1.1.1.22). Genes: tuaD (RN50_03049, A0A0F0KAP1)
  UDP-alpha-D-glucose + 2 NAD(+) + H2O = UDP-alpha-D-glucuronate + 2 NADH + 3 H(+) [RHEA:23596]
